A KEGG organism pathway
Organism: Muntiacus reevesi (Reeves' muntjac) (Eukaryotes > Animals > Mammals > Artiodactyla)
Genes are placed on KEGG's reference pathway by orthology. The organism may not use every step.

Interactions and regulation (reference wiring, genes placed by orthology)
  CD40LG activates CD40.

Genes
  TNF (136151437): tumor necrosis factor superfamily, member 2 [K03156]
  CD40 (136159657): tumor necrosis factor receptor superfamily member 5 [K03160]
  CD40LG (136154286): tumor necrosis factor ligand superfamily member 5 [K03161]
  136157080: interleukin 3 [K04736]
  IL5 (136167053): interleukin 5 [K05428]
  IL4 (136167044): interleukin 4 [K05430]
  IL9 (136158183): interleukin 9 [K05432]
  IL13 (136167048): interleukin 13 [K05435]
  IL10 (136168954): interleukin 10 [K05443]
  136151031: HLA class II histocompatibility antigen, DM alpha chain isoform X1 [K06752]
  136151183: DLA class II histocompatibility antigen, DR-1 beta chain-like [K06752]
  136151258: HLA class II histocompatibility antigen, DO beta chain [K06752]
  136151274: HLA class II histocompatibility antigen, DO alpha chain-like isoform X1 [K06752]
  136151290: DLA class II histocompatibility antigen, DR-1 beta chain-like [K06752]
  136151293: SLA class II histocompatibility antigen, DQ haplotype D alpha chain-like [K06752]
  136151472: HLA class II histocompatibility antigen, DM beta chain [K06752]
  136151520: boLa class II histocompatibility antigen, DQB*0101 beta chain-like [K06752]
  136151522: boLa class II histocompatibility antigen, DQB*0101 beta chain [K06752]
  136151523: SLA class II histocompatibility antigen, DQ haplotype D alpha chain-like [K06752]
  136151524: HLA class II histocompatibility antigen, DQ alpha 2 chain-like [K06752]
  136151568: HLA class II histocompatibility antigen, DR alpha chain [K06752]
  136151796: DLA class II histocompatibility antigen, DR-1 beta chain-like [K06752]
  136151844: HLA class II histocompatibility antigen, DQ beta 1 chain-like [K06752]
  FCER1G (136160906): (RefSeq) high affinity immunoglobulin epsilon receptor subunit gamma [K07983]
  FCER1A (136161112): high affinity immunoglobulin epsilon receptor subunit alpha [K08089]
  MS4A2 (136174584): high affinity immunoglobulin epsilon receptor subunit beta [K08090]
  136149812: C-C motif chemokine 11 [K16597]

This pathway is Asthma - Muntiacus reevesi (Reeves' muntjac).
KEGG pathway mree05310
Class: Human Diseases > Immune disease
